Organism: Brassica oleracea
Source: MapMan bin assignment (PLAZA 5.0)

Proteome (195):
BolC1t00045H, BolC1t00402H, BolC1t00470H, BolC1t00716H, BolC1t00965H, BolC1t00969H, BolC1t02053H, BolC1t03067H, BolC1t03587H, BolC1t04571H, BolC1t05279H, BolC1t05442H, BolC1t05720H, BolC1t05725H, BolC1t05760H, BolC1t05895H, BolC1t05922H, BolC2t06071H, BolC2t06122H, BolC2t06173H, BolC2t06261H, BolC2t06351H, BolC2t06352H, BolC2t06402H, BolC2t06692H,
BolC2t06739H, BolC2t07033H, BolC2t07305H, BolC2t07448H, BolC2t07622H, BolC2t07994H, BolC2t08171H, BolC2t09037H, BolC2t09117H, BolC2t09196H, BolC2t09709H, BolC2t11678H, BolC2t11850H, BolC2t11890H, BolC2t12128H, BolC2t12189H, BolC3t12686H, BolC3t12731H, BolC3t12773H, BolC3t12853H, BolC3t12889H, BolC3t12993H, BolC3t13029H, BolC3t13299H, BolC3t13376H,
BolC3t13509H, BolC3t13627H, BolC3t13880H, BolC3t13990H, BolC3t14223H, BolC3t14286H, BolC3t14443H, BolC3t14468H, BolC3t14491H, BolC3t14736H, BolC3t14813H, BolC3t15087H, BolC3t15168H, BolC3t15372H, BolC3t15429H, BolC3t15786H, BolC3t16250H, BolC3t16282H, BolC3t16342H, BolC3t16407H, BolC3t16410H, BolC3t16621H, BolC3t16757H, BolC3t16802H, BolC3t17974H,
BolC3t18472H, BolC3t18704H, BolC3t19128H, BolC3t19296H, BolC3t19912H, BolC3t20027H, BolC3t20848H, BolC3t20919H, BolC3t21089H, BolC3t21483H, BolC4t21945H, BolC4t22250H, BolC4t22284H, BolC4t22512H, BolC4t22667H, BolC4t22731H, BolC4t22845H, BolC4t23229H, BolC4t23304H, BolC4t23389H, BolC4t23393H, BolC4t24595H, BolC4t24746H, BolC4t25191H, BolC4t25446H,
BolC4t26212H, BolC4t26444H, BolC4t26667H, BolC4t26946H, BolC4t27581H, BolC4t27583H, BolC4t27649H, BolC4t27995H, BolC4t28080H, BolC4t28343H, BolC4t28422H, BolC4t28654H, BolC5t29025H, BolC5t29342H, BolC5t30146H, BolC5t30338H, BolC5t30969H, BolC5t32513H, BolC5t33512H, BolC5t34268H, BolC5t34310H, BolC5t34894H, BolC5t34900H, BolC5t34946H, BolC5t35075H,
BolC5t35111H, BolC6t35460H, BolC6t36342H, BolC6t36841H, BolC6t36854H, BolC6t37181H, BolC6t37522H, BolC6t37866H, BolC6t37879H, BolC6t37883H, BolC6t37983H, BolC6t38598H, BolC6t38775H, BolC6t39424H, BolC6t39718H, BolC7t40617H, BolC7t40627H, BolC7t42569H, BolC7t44402H, BolC7t44576H, BolC7t44636H, BolC7t44914H, BolC7t45007H, BolC7t45938H, BolC7t46442H,
BolC7t46499H, BolC7t46742H, BolC8t46898H, BolC8t47126H, BolC8t48631H, BolC8t49360H, BolC8t49471H, BolC8t50015H, BolC8t50402H, BolC8t50517H, BolC8t50787H, BolC8t51160H, BolC8t51176H, BolC8t51293H, BolC8t51503H, BolC8t51699H, BolC8t51806H, BolC8t51900H, BolC8t52015H, BolC8t52566H, BolC8t52765H, BolC9t53385H, BolC9t53479H, BolC9t53669H, BolC9t53723H,
BolC9t53767H, BolC9t53824H, BolC9t53878H, BolC9t54385H, BolC9t56527H, BolC9t56970H, BolC9t57097H, BolC9t57676H, BolC9t57886H, BolC9t58106H, BolC9t58458H, BolC9t58694H, BolC9t58929H, BolC9t59033H, BolC9t59478H, BolC9t59668H, BolC9t59826H, BolC9t59954H, BolC9t60043H, BolC9t60107H

Processome (54):
BolC1t00394H, BolC1t02686H, BolC1t02850H, BolC1t05277H, BolC1t05387H, BolC2t06718H, BolC2t06772H, BolC2t08646H, BolC2t08648H, BolC2t09905H, BolC3t12848H, BolC3t13358H, BolC3t13754H, BolC3t15689H, BolC3t15962H, BolC3t15973H, BolC3t16501H, BolC3t19677H, BolC3t20259H, BolC4t25292H, BolC4t26116H, BolC4t26562H, BolC5t30098H, BolC5t31333H, BolC5t31810H,
BolC5t34140H, BolC5t34262H, BolC5t34408H, BolC5t34730H, BolC6t37046H, BolC6t38950H, BolC7t41018H, BolC7t41812H, BolC7t41946H, BolC7t42195H, BolC7t42199H, BolC7t43059H, BolC7t45082H, BolC7t45142H, BolC7t46099H, BolC8t48740H, BolC8t49350H, BolC8t50268H, BolC8t51130H, BolC8t51999H, BolC8t52610H, BolC9t53125H, BolC9t54072H, BolC9t54221H, BolC9t54754H,
BolC9t56080H, BolC9t56391H, BolC9t58170H, BolC9t58865H

MapMan bin: Protein biosynthesis > ribosome biogenesis > small ribosomal subunit (SSU)
Identifier: 17.1.3
Parent bin: Protein biosynthesis > ribosome biogenesis
Child terms with annotated genes: Protein biosynthesis > ribosome biogenesis > small ribosomal subunit (SSU) > SSU proteome (195); Protein biosynthesis > ribosome biogenesis > small ribosomal subunit (SSU) > SSU processome (54)
